One subsystem of EMBL GEMs Albidovulum xiamenense CGMCC 1 10789, a genome-scale metabolic model of Albidovulum xiamenense CGMCC 1 10789: 16 reactions and 3 genes.
The model file names no subsystems; reactions are grouped by the subsystem or pathway that their identifiers have in BiGG, VMH, KEGG or MetaCyc, so a group may be only a fragment of its pathway.

1. DHCINM transport via diffusion  extracellular to periplasm
   3,4-Dihydroxy-trans-cinnamate [extracellular space] ⇌ 3,4-Dihydroxy-trans-cinnamate [periplasm]

2. 4-hydroxybenzaldehyde transport via diffusion (extracellular to periplasm)
   4-Hydroxybenzaldehyde [extracellular space] ⇌ 4-Hydroxybenzaldehyde [periplasm]
   Genes: WP_092498541.1 or WP_092500207.1

3. 4-Hydroxybenzoate transport (extracellular)
   4-Hydroxybenzoate [extracellular space] ⇌ 4-Hydroxybenzoate [periplasm]
   Genes: WP_092498541.1 or WP_092500207.1

4. Arsenate transporter (extracellular to periplasm)
   Arsenate [extracellular space] ⇌ Arsenate [periplasm]
   Genes: WP_092498541.1 or WP_092500207.1

5. Butanol transport via diffusion (extracellular to periplasm)
   Butanol [extracellular space] ⇌ Butanol [periplasm]
   Genes: WP_092498541.1 or WP_092500207.1

6. Benzaldehyde transport via diffusion (Extra-organism to periplasm)
   Benzaldehyde [periplasm] ⇌ Benzaldehyde [extracellular space]
   Genes: WP_092498541.1 or WP_092500207.1

7. Catechol transport via diffusion  extracellular to periplasm
   Catechol [extracellular space] ⇌ Catechol [periplasm]

8. Fe-enterobactin transport via ton system (extracellular)
   Fe-enterobactin [extracellular space] + H+ [periplasm] → H+ [cytosol] + Fe-enterobactin [periplasm]

9. Ferulate transport via diffusion  extracellular to periplasm
   Ferulate [extracellular space] ⇌ Ferulate [periplasm]

10. Guanine transport via diffusion (extracellular to periplasm)
   Guanine [extracellular space] ⇌ Guanine [periplasm]
   Genes: WP_092498541.1 or WP_092500207.1

11. 4-hydroxyphenylacetate transport via diffusion (extracellular to periplasm)
   4-Hydroxyphenylacetate [extracellular space] ⇌ 4-Hydroxyphenylacetate [periplasm]
   Genes: WP_092499102.1

12. KDO(2)-lipid IV A transport via vector (periplasm to extracellular)
   KDO(2)-lipid IV(A) [periplasm] → KDO(2)-lipid IV(A) [extracellular space]

13. Oxalate:Formate antiporter (extracellular to periplasm)
   Oxalate [extracellular space] ⇌ Oxalate [periplasm]
   Genes: WP_092498541.1 or WP_092500207.1

14. Salmochelin S4 Fe III transport via ton system extracellular
   H+ [periplasm] + Salmochelin-S4-Fe-III [extracellular space] → H+ [cytosol] + Salmochelin-S4-Fe-III [periplasm]

15. Toluene  outer membrane porin transport
   Toluene [extracellular space] ⇌ Toluene [periplasm]
   Genes: WP_092498541.1 or WP_092500207.1

16. Vanillate transport via diffusion  extracellular to periplasm
   Vanillate [extracellular space] ⇌ Vanillate [periplasm]

Genes: WP_092498541.1, WP_092500207.1, WP_092499102.1

Subsystem: Transport, Outer Membrane